Organism: Allium sativum
Source: MapMan bin assignment (PLAZA 5.0)

Genes assigned to this bin (130):
Asa0G00244 Asa0G00245 Asa0G02184 Asa0G02575 Asa0G02681 Asa0G02682 Asa0G02683 Asa0G02741 Asa0G02930 Asa0G02932 Asa0G03045 Asa0G03288 Asa0G03426 Asa0G03804 Asa0G03999 Asa0G05661 Asa1G01126 Asa1G01231 Asa1G01232 Asa1G01236 Asa1G01237 Asa1G01240 Asa1G01241 Asa1G01243 Asa1G01244
Asa1G01246 Asa1G03265 Asa1G04215 Asa2G00365 Asa2G00981 Asa2G01031 Asa2G01034 Asa2G01058 Asa2G01224 Asa2G03686 Asa2G03688 Asa2G03691 Asa2G03933 Asa2G04184 Asa2G04186 Asa2G04460 Asa2G04914 Asa2G05726 Asa2G05729 Asa2G05731 Asa2G06175 Asa2G06843 Asa2G07034 Asa3G01295 Asa3G01296
Asa3G01299 Asa3G01302 Asa3G01703 Asa3G01704 Asa3G01705 Asa3G01711 Asa3G02024 Asa3G03538 Asa4G00196 Asa4G00415 Asa4G01751 Asa4G01753 Asa4G01758 Asa4G01760 Asa4G01762 Asa4G01763 Asa4G01766 Asa4G03485 Asa4G03873 Asa4G04846 Asa4G06457 Asa4G06459 Asa5G01075 Asa5G01810 Asa5G03692
Asa5G03698 Asa5G03700 Asa5G03701 Asa5G03702 Asa5G03703 Asa5G03760 Asa5G03764 Asa5G03831 Asa5G04050 Asa5G04054 Asa5G04439 Asa5G04678 Asa5G05463 Asa5G05704 Asa5G05733 Asa5G05824 Asa5G05888 Asa6G00191 Asa6G01303 Asa6G02214 Asa6G02374 Asa6G04013 Asa6G04628 Asa6G04629 Asa6G05281
Asa6G05282 Asa6G05294 Asa6G05317 Asa6G05329 Asa6G05331 Asa6G05615 Asa6G05617 Asa6G05618 Asa6G05619 Asa6G05701 Asa6G06023 Asa6G07142 Asa6G07154 Asa6G07155 Asa6G07156 Asa6G07160 Asa6G07188 Asa7G00560 Asa7G01552 Asa7G01855 Asa7G02088 Asa7G02719 Asa7G03625 Asa7G03626 Asa7G03628
Asa7G04213 Asa7G04214 Asa7G04996 Asa7G05524 Asa7G07739

MapMan bin: Chromatin organisation > chromatin structure > DNA wrapping > histone (H4)
Identifier: 12.1.1.4
Parent bin: Chromatin organisation > chromatin structure > DNA wrapping
